Organism: Brassica napus
Source: MapMan bin assignment (PLAZA 5.0)

Genes assigned to this bin (5):
A08p10710, A08p28110, C02p48920, C03p03720, C08p22030

MapMan bin: Enzyme classification > EC_1 oxidoreductases > EC_1.8 oxidoreductase acting on sulfur group of donor
Identifier: 50.1.8
Parent bin: Enzyme classification > EC_1 oxidoreductases
